Organism: Halomonas campaniensis. Proteins placed by automatic annotation (unreviewed entries).

Sub-pathway: KDO(2)-lipid A from CMP-3-deoxy-D-manno-octulosonate and lipid IV(A)
Step 3 of 4: Kdo2-lipid IVA acyltransferase (EC 2.3.1.241). Genes: lpxL (JI62_03615, A0A246S3F4), lpxL (BDK63_000375, A0A7W5K068)
  an alpha-Kdo-(2->4)-alpha-Kdo-(2->6)-lipid IVA + a fatty acyl-[ACP] = an alpha-Kdo-(2->4)-alpha-Kdo-(2->6)-(acyl)-lipid IVA + holo-[ACP] [RHEA:69396]

Not placed at a step:
Other members. Genes: acpP (DEO68_05280, A0A060BGM6), acpP (BDK63_000902, A0A7W5K179)

Pathway: KDO(2)-lipid A biosynthesis (glycolipid biosynthesis) in Halomonas campaniensis.
